Taurine and hypotaurine metabolism - Helicobacter typhlonius
KEGG pathway hty00430
Organism: Helicobacter typhlonius (Prokaryotes > Bacteria > Campylobacterota > Helicobacter)
Derived from the reference map by orthology, which does not show that the pathway is active here.
Class: Metabolism > Metabolism of other amino acids

## Phosphate acetyltransferase-acetate kinase pathway, acetyl-CoA => acetate (module M00579, complete in this genome)
1) Acetyl-CoA <=> Acetyl phosphate. Acetyl-CoA + Orthophosphate <=> CoA + Acetyl phosphate (R00230, EC 2.3.1.8). Catalysed by phosphate acetyltransferase: BN2458_PEG1947.
2) Acetyl phosphate <=> Acetate. ATP + Acetate <=> ADP + Acetyl phosphate (R00315, EC 2.7.2.1). Catalysed by acetate kinase: BN2458_PEG1948.

## Modules complete in this genome
* Phosphate acetyltransferase-acetate kinase pathway, acetyl-CoA => acetate (M00579)
